Organism: Physcomitrium patens
Source: MapMan bin assignment (MapMan store resource 542)

Genes assigned to this bin (4):
pp3c14_4880v3.1, pp3c15_11920v3.1, pp3c1_21760v3.1, pp3c2_16080v3.1

MapMan bin: RNA biosynthesis > transcriptional regulation > bZIP  transcription factor superfamily > TGA transcription factor activity > transcription factor (TGA)
Identifier: 15.5.4.4.1
Parent bin: RNA biosynthesis > transcriptional regulation > bZIP  transcription factor superfamily > TGA transcription factor activity
